Organism: Petunia axillaris
Source: MapMan bin assignment (PLAZA 5.0)

Genes assigned to this bin (2):
- Peaxi162Scf00167g00074
- Peaxi162Scf00271g00086

MapMan bin: RNA processing > pre-mRNA splicing > U2-type-intron-specific major spliceosome > U2 small nuclear ribonucleoprotein particle (snRNP) > pre-mRNA splicing factor (SF1)
Identifier: 16.2.1.2.9
Parent bin: RNA processing > pre-mRNA splicing > U2-type-intron-specific major spliceosome > U2 small nuclear ribonucleoprotein particle (snRNP)
